# Pentose phosphate pathway - Rhodococcus koreensis
KEGG pathway rko00030
Organism: Rhodococcus koreensis (Prokaryotes > Bacteria > Actinomycetota > Rhodococcus)
Projected from a reference pathway through KEGG orthologs, so not all of it need apply to this organism.
Class: Metabolism > Carbohydrate metabolism

The pentose phosphate pathway is a process of glucose turnover that produces NADPH as reducing equivalents and pentoses as essential parts of nucleotides. There are two different phases in the pathway. One is irreversible oxidative phase in which glucose-6P is converted to ribulose-5P by oxidative decarboxylation, and NADPH is generated. The other is reversible non-oxidative phase in which phosphorylated sugars are interconverted to generate xylulose-5P, ribulose-5P, and ribose-5P. Phosphoribosyl pyrophosphate (PRPP) formed from ribose-5P is an activated compound used in the biosynthesis of histidine and purine/pyrimidine nucleotides. This pathway map also shows the Entner-Doudoroff pathway where 6-P-gluconate is dehydrated and then cleaved into pyruvate and glyceraldehyde-3P.

## Pentose phosphate pathway (Pentose phosphate cycle) (module M00004, complete in this genome)
1. beta-D-Glucose 6-phosphate => D-Glucono-1,5-lactone 6-phosphate. beta-D-Glucose 6-phosphate + NADP+ <=> D-Glucono-1,5-lactone 6-phosphate + NADPH + H+ (R02736, EC 1.1.1.363, 1.1.1.49). Catalysed by glucose-6-phosphate 1-dehydrogenase: zwf (JWS14_12330), JWS14_16840, JWS14_30885, JWS14_37600, JWS14_41260. Alternatively: beta-D-Glucose 6-phosphate + NAD+ <=> D-Glucono-1,5-lactone 6-phosphate + NADH + H+ (R10907, EC 1.1.1.363). Catalysed by glucose-6-phosphate 1-dehydrogenase: zwf, JWS14_16840, JWS14_30885, JWS14_37600, JWS14_41260.
2. D-Glucono-1,5-lactone 6-phosphate => 6-Phospho-D-gluconate. D-Glucono-1,5-lactone 6-phosphate + H2O <=> 6-Phospho-D-gluconate (R02035, EC 3.1.1.31). Catalysed by 6-phosphogluconolactonase: pgl (JWS14_37590).
3. 6-Phospho-D-gluconate => D-Ribulose 5-phosphate. 6-Phospho-D-gluconate + NADP+ <=> D-Ribulose 5-phosphate + CO2 + NADPH + H+ (R01528, EC 1.1.1.44). Catalysed by 6-phosphogluconate dehydrogenase: gnd (JWS14_16835), gnd (JWS14_19815), gndA (JWS14_37925), gnd (JWS14_41265), gnd (JWS14_43460). Alternatively: 6-Phospho-D-gluconate + NAD+ <=> D-Ribulose 5-phosphate + CO2 + NADH + H+ (R10221, EC 1.1.1.343). Catalysed by 6-phosphogluconate dehydrogenase: gnd, gndA.
4. D-Ribulose 5-phosphate <=> D-Xylulose 5-phosphate (R01529, EC 5.1.3.1). Catalysed by ribulose-phosphate 3-epimerase: rpe (JWS14_37515).
5. From the product of step 3: D-Ribulose 5-phosphate <=> D-Ribose 5-phosphate. D-Ribose 5-phosphate <=> D-Ribulose 5-phosphate (R01056, EC 5.3.1.6). Catalysed by ribose 5-phosphate isomerase A: rpiA (JWS14_29365); ribose 5-phosphate isomerase B: JWS14_07095.
6. D-Ribose 5-phosphate + D-Xylulose 5-phosphate <=> Sedoheptulose 7-phosphate + D-Glyceraldehyde 3-phosphate. Sedoheptulose 7-phosphate + D-Glyceraldehyde 3-phosphate <=> D-Ribose 5-phosphate + D-Xylulose 5-phosphate (R01641, EC 2.2.1.1). Catalysed by transketolase: JWS14_04285, JWS14_04290, JWS14_21070, JWS14_21075, JWS14_37610.
7. Sedoheptulose 7-phosphate + D-Glyceraldehyde 3-phosphate <=> D-Erythrose 4-phosphate + D-Fructose 6-phosphate (R08575, EC 2.2.1.2). Catalysed by transaldolase: tal (JWS14_37605).
8. D-Erythrose 4-phosphate + D-Xylulose 5-phosphate <=> D-Fructose 6-phosphate + D-Glyceraldehyde 3-phosphate. D-Fructose 6-phosphate + D-Glyceraldehyde 3-phosphate <=> D-Erythrose 4-phosphate + D-Xylulose 5-phosphate (R01067, EC 2.2.1.1). Catalysed by transketolase: JWS14_04285, JWS14_04290, JWS14_21070, JWS14_21075, JWS14_37610.
9. D-Fructose 6-phosphate <=> alpha-D-Glucose 6-phosphate. alpha-D-Glucose 6-phosphate <=> D-Fructose 6-phosphate (R13199, EC 5.3.1.9). Catalysed by glucose-6-phosphate isomerase: pgi (JWS14_16830), pgi (JWS14_30530), pgi (JWS14_40340), pgi (JWS14_41270), pgi (JWS14_43450).
10. alpha-D-Glucose 6-phosphate <=> beta-D-Glucose 6-phosphate (R02739, EC 5.3.1.9). Catalysed by glucose-6-phosphate isomerase: pgi.

## Formaldehyde assimilation, ribulose monophosphate pathway (module M00345, complete in this genome)
1. D-Ribulose 5-phosphate + Formaldehyde <=> D-arabino-Hex-3-ulose 6-phosphate (R05338, EC 4.1.2.43). Catalysed by 3-hexulose-6-phosphate synthase: JWS14_16845, JWS14_41255.
2. D-arabino-Hex-3-ulose 6-phosphate <=> D-Fructose 6-phosphate (R05339, EC 5.3.1.27). Catalysed by 6-phospho-3-hexuloisomerase: JWS14_16850, JWS14_41250.
3. D-Fructose 6-phosphate => D-Fructose 1,6-bisphosphate. ATP + D-Fructose 6-phosphate <=> ADP + D-Fructose 1,6-bisphosphate (R00756, EC 2.7.1.11). Catalysed by 6-phosphofructokinase 2: JWS14_01050; ATP-dependent phosphofructokinase / diphosphate-dependent phosphofructokinase: JWS14_35140.
4. D-Fructose 1,6-bisphosphate <=> D-Glyceraldehyde 3-phosphate. D-Fructose 1,6-bisphosphate <=> Glycerone phosphate + D-Glyceraldehyde 3-phosphate (R01068, EC 4.1.2.13). Catalysed by fructose-bisphosphate aldolase, class II: fbaA (JWS14_30325); fructose-bisphosphate aldolase / 2-amino-3,7-dideoxy-D-threo-hept-6-ulosonate synthase: JWS14_15760, JWS14_20865.

## Entner-Doudoroff pathway, glucose-6P => glyceraldehyde-3P + pyruvate (module M00008, complete in this genome)
1. beta-D-Glucose 6-phosphate => D-Glucono-1,5-lactone 6-phosphate. Reaction R02736 (zwf, JWS14_16840, JWS14_30885, JWS14_37600, JWS14_41260), as in step 1 of module M00004.
2. D-Glucono-1,5-lactone 6-phosphate => 6-Phospho-D-gluconate. Reaction R02035 (pgl), as in step 2 of module M00004.
3. 6-Phospho-D-gluconate => 2-Dehydro-3-deoxy-6-phospho-D-gluconate. 6-Phospho-D-gluconate <=> 2-Dehydro-3-deoxy-6-phospho-D-gluconate + H2O (R02036, EC 4.2.1.12). Catalysed by phosphogluconate dehydratase: JWS14_12325.
4. 2-Dehydro-3-deoxy-6-phospho-D-gluconate <=> D-Glyceraldehyde 3-phosphate + Pyruvate (R05605, EC 4.1.2.14). Catalysed by 2-dehydro-3-deoxyphosphogluconate aldolase / (4S)-4-hydroxy-2-oxoglutarate aldolase: eda (JWS14_12320), JWS14_12920, JWS14_13980.

## Further reactions
  D-Ribose 5-phosphate <=> 5-Phospho-alpha-D-ribose 1-diphosphate. ATP + D-Ribose 5-phosphate <=> AMP + 5-Phospho-alpha-D-ribose 1-diphosphate (R01049, EC 2.7.6.1). Catalysed by ribose-phosphate pyrophosphokinase: JWS14_31320.
  2-Dehydro-3-deoxy-D-gluconate => 2-Dehydro-3-deoxy-6-phospho-D-gluconate. ATP + 2-Dehydro-3-deoxy-D-gluconate <=> ADP + 2-Dehydro-3-deoxy-6-phospho-D-gluconate (R01541, EC 2.7.1.45). Catalysed by 2-dehydro-3-deoxygluconokinase: JWS14_12905, JWS14_13975, JWS14_17405.
  D-Xylulose 5-phosphate => D-Glyceraldehyde 3-phosphate. D-Xylulose 5-phosphate + Orthophosphate <=> Acetyl phosphate + D-Glyceraldehyde 3-phosphate + H2O (R01621, EC 4.1.2.9). Catalysed by xylulose-5-phosphate/fructose-6-phosphate phosphoketolase: JWS14_07690.
  D-Fructose 6-phosphate <=> D-Fructose 1,6-bisphosphate. Diphosphate + D-Fructose 6-phosphate <=> Orthophosphate + D-Fructose 1,6-bisphosphate (R00764, EC 2.7.1.90). Catalysed by ATP-dependent phosphofructokinase / diphosphate-dependent phosphofructokinase: JWS14_35140.
  D-Fructose 1,6-bisphosphate => D-Fructose 6-phosphate. D-Fructose 1,6-bisphosphate + H2O <=> D-Fructose 6-phosphate + Orthophosphate (R00762, EC 3.1.3.11). Catalysed by fructose-1,6-bisphosphatase II: glpX (JWS14_32060).
  alpha-D-Glucose 6-phosphate <=> beta-D-Fructose 6-phosphate (R02740, EC 5.3.1.9). Catalysed by glucose-6-phosphate isomerase: pgi.
  D-Gluconic acid => 6-Phospho-D-gluconate. ATP + D-Gluconic acid <=> ADP + 6-Phospho-D-gluconate (R01737, EC 2.7.1.12). Catalysed by gluconokinase: JWS14_12295, JWS14_16620.
  D-Glucono-1,5-lactone => D-Gluconic acid. D-Glucono-1,5-lactone + H2O <=> D-Gluconic acid (R01519, EC 3.1.1.17). Catalysed by gluconolactonase: JWS14_42085.
  D-Ribose <=> D-Ribose 5-phosphate. ATP + D-Ribose <=> ADP + D-Ribose 5-phosphate (R01051, EC 2.7.1.15). Catalysed by ribokinase: JWS14_06740.
  alpha-D-Ribose 1-phosphate <=> D-Ribose 5-phosphate (R01057, EC 5.4.2.2). Catalysed by phosphoglucomutase: JWS14_34815.
  beta-D-Glucose <=> D-Glucono-1,5-lactone. beta-D-Glucose + NAD+ <=> D-Glucono-1,5-lactone + NADH + H+ (R01520, EC 1.1.1.47). Catalysed by glucose 1-dehydrogenase: JWS14_43350.
  beta-D-Glucose <=> D-Glucono-1,5-lactone. beta-D-Glucose + NADP+ <=> D-Glucono-1,5-lactone + NADPH + H+ (R01521, EC 1.1.1.47). Catalysed by glucose 1-dehydrogenase: JWS14_43350.
  2-Deoxy-D-ribose 5-phosphate <=> D-Glyceraldehyde 3-phosphate. 2-Deoxy-D-ribose 5-phosphate <=> D-Glyceraldehyde 3-phosphate + Acetaldehyde (R01066, EC 4.1.2.4). Catalysed by deoxyribose-phosphate aldolase: JWS14_10695.
  Deoxyribose <=> 2-Deoxy-D-ribose 5-phosphate. 2-Deoxy-D-ribose 5-phosphate + ADP <=> Deoxyribose + ATP (R02750, EC 2.7.1.15). Catalysed by ribokinase: JWS14_06740.

## Compounds on the reference map, across all species
Pyruvate; D-Glucose; D-Fructose 6-phosphate; D-Ribose 5-phosphate; D-Glyceraldehyde 3-phosphate; 5-Phospho-alpha-D-ribose 1-diphosphate; D-Ribose; 3-Phospho-D-glycerate; D-Glucono-1,5-lactone; D-Ribulose 5-phosphate; 2-Dehydro-3-deoxy-D-gluconate; beta-D-Glucose; D-Xylulose 5-phosphate; D-Gluconic acid; D-Glycerate; D-Erythrose 4-phosphate; 6-Phospho-D-gluconate; D-Fructose 1,6-bisphosphate; D-Glyceraldehyde; alpha-D-Ribose 1-phosphate; 2-Phospho-D-glycerate; alpha-D-Glucose 6-phosphate; 2-Deoxy-D-ribose 1-phosphate; 2-Deoxy-D-ribose 5-phosphate; D-Ribose 1,5-bisphosphate; beta-D-Glucose 6-phosphate; D-Ribulose 1,5-bisphosphate; 6-Phospho-2-dehydro-D-gluconate; D-Glucono-1,5-lactone 6-phosphate; Deoxyribose; Sedoheptulose; 2-Amino-2-deoxy-D-gluconate; 2-Dehydro-3-deoxy-6-phospho-D-gluconate; Sedoheptulose 7-phosphate; D-arabino-Hex-3-ulose 6-phosphate; 2-Keto-D-gluconic acid; D-Glucosaminate-6-phosphate

## Modules complete in this genome
  Formaldehyde assimilation, ribulose monophosphate pathway (M00345)
  Pentose phosphate pathway (Pentose phosphate cycle) (M00004)
  PRPP biosynthesis, ribose-5P => PRPP (M00005)
  Pentose phosphate pathway, oxidative phase, glucose-6P => ribulose-5P (M00006)
  Pentose phosphate pathway, non-oxidative phase, fructose-6P => ribose-5P (M00007)
  Entner-Doudoroff pathway, glucose-6P => glyceraldehyde-3P + pyruvate (M00008)
  Pentose phosphate pathway, archaea, fructose-6P => ribose-5P (M00580)

## Related pathways
  Glycolysis / Gluconeogenesis; Pentose and glucuronate interconversions; Galactose metabolism; Purine metabolism; Pyrimidine metabolism; Histidine metabolism; Glyoxylate and dicarboxylate metabolism; Vitamin B6 metabolism
